Organism: Cohnella herbarum. Proteins placed by automatic annotation (unreviewed entries).

Member: D-alanine--D-alanine ligase (EC 6.3.2.4). Genes: ddl (HH215_17445, A0A7Z2VKP9), vanG (HH215_23270, A0A7Z2VMJ3)
  2 D-alanine + ATP = D-alanyl-D-alanine + ADP + phosphate + H(+) [RHEA:11224]
Member: UDP-N-acetylmuramate dehydrogenase (EC 1.3.1.98). Genes: murB (HH215_10635, A0A7Z2ZLZ1)
  UDP-N-acetyl-alpha-D-muramate + NADP(+) = UDP-N-acetyl-3-O-(1-carboxyvinyl)-alpha-D-glucosamine + NADPH + H(+) [RHEA:12248]
Member: glutamate racemase (EC 5.1.1.3). Genes: murI (HH215_24935, A0A7Z2VNC8), racE (HH215_11805, A0A7Z2ZM63)
  L-glutamate = D-glutamate [RHEA:12813]
Member: UDP-N-acetylmuramoyl-L-alanine--D-glutamate ligase (EC 6.3.2.9). Genes: murD (HH215_10650, A0A7Z2VIH9)
  UDP-N-acetyl-alpha-D-muramoyl-L-alanine + D-glutamate + ATP = UDP-N-acetyl-alpha-D-muramoyl-L-alanyl-D-glutamate + ADP + phosphate + H(+) [RHEA:16429]
Member: UDP-N-acetylglucosamine 1-carboxyvinyltransferase (EC 2.5.1.7). Genes: murA (HH215_07550, A0A7Z2VHJ4), murA (HH215_20335, A0A7Z2VLH0), murA (HH215_10630, A0A7Z2ZKV9), murA (HH215_25555, A0A7Z2ZPR0)
  phosphoenolpyruvate + UDP-N-acetyl-alpha-D-glucosamine = UDP-N-acetyl-3-O-(1-carboxyvinyl)-alpha-D-glucosamine + phosphate [RHEA:18681]
Member: UDP-N-acetylmuramate--L-alanine ligase (EC 6.3.2.8). Genes: murC (HH215_00400, A0A7Z2VRM4)
  UDP-N-acetyl-alpha-D-muramate + L-alanine + ATP = UDP-N-acetyl-alpha-D-muramoyl-L-alanine + ADP + phosphate + H(+) [RHEA:23372]
Member: UDP-N-acetylmuramoyl-L-alanyl-D-glutamate--2,6-diaminopimelate ligase (EC 6.3.2.13). Genes: murE (HH215_10665, A0A7Z2VIE0)
  UDP-N-acetyl-alpha-D-muramoyl-L-alanyl-D-glutamate + meso-2,6-diaminopimelate + ATP = UDP-N-acetyl-alpha-D-muramoyl-L-alanyl-gamma-D-glutamyl-meso-2,6-diaminopimelate + ADP + phosphate + H(+) [RHEA:23676]
Member: UDP-N-acetylmuramoyl-tripeptide--D-alanyl-D-alanine ligase (EC 6.3.2.10). Genes: murF (HH215_10660, A0A7Z2VS13)
  D-alanyl-D-alanine + UDP-N-acetyl-alpha-D-muramoyl-L-alanyl-gamma-D-glutamyl-meso-2,6-diaminopimelate + ATP = UDP-N-acetyl-alpha-D-muramoyl-L-alanyl-gamma-D-glutamyl-meso-2,6-diaminopimeloyl-D-alanyl-D-alanine + ADP + phosphate + H(+) [RHEA:28374]
Member: phospho-N-acetylmuramoyl-pentapeptide-transferase (EC 2.7.8.13). Genes: mraY (HH215_10655, A0A7Z2VHZ6)
  UDP-N-acetyl-alpha-D-muramoyl-L-alanyl-gamma-D-glutamyl-meso-2,6-diaminopimeloyl-D-alanyl-D-alanine + di-trans,octa-cis-undecaprenyl phosphate = di-trans,octa-cis-undecaprenyl diphospho-N-acetyl-alpha-D-muramoyl-L-alanyl-D-glutamyl-meso-2,6-diaminopimeloyl-D-alanyl-D-alanine + UMP [RHEA:28386]
Member: undecaprenyldiphospho-muramoylpentapeptide beta-N-acetylglucosaminyltransferase (EC 2.4.1.227). Genes: murG (HH215_10640, A0A7Z2ZL13)
  di-trans,octa-cis-undecaprenyl diphospho-N-acetyl-alpha-D-muramoyl-L-alanyl-D-glutamyl-meso-2,6-diaminopimeloyl-D-alanyl-D-alanine + UDP-N-acetyl-alpha-D-glucosamine = di-trans,octa-cis-undecaprenyl diphospho-[N-acetyl-alpha-D-glucosaminyl-(1->4)]-N-acetyl-alpha-D-muramoyl-L-alanyl-D-glutamyl-meso-2,6-diaminopimeloyl-D-alanyl-D-alanine + UDP + H(+) [RHEA:31227]
Other members. Genes: HH215_00900 (A0A7Z2VF23), HH215_03575 (A0A7Z2VR52), HH215_05670 (A0A7Z2ZK89), HH215_11960 (A0A7Z2ZLG0), HH215_23760 (A0A7Z2ZNJ2), HH215_27550 (A0A7Z2ZQB6)

Pathway: peptidoglycan biosynthesis (cell wall biogenesis) in Cohnella herbarum.
